Polypeptide chain elongation in Saccharomonospora glauca K62

Class: Protein biosynthesis. Proteins placed by automatic annotation (unreviewed entries).

Other members. Genes: efp (SacglDRAFT_01767, I1D154)
